MapMan bin: Protein modification > phosphorylation > protein serine/threonine phosphatase superfamily > PPP Fe-Zn-dependent phosphatase families > PP2A-class  phosphatase complexes > scaffold component A
Species: Brassica oleracea
Database: MapMan bin assignment (PLAZA 5.0)
Identifier: 18.4.25.1.2.1
Parent bin: Protein modification > phosphorylation > protein serine/threonine phosphatase superfamily > PPP Fe-Zn-dependent phosphatase families > PP2A-class  phosphatase complexes

Genes assigned to this bin (7):
BolC3t19588H BolC7t42385H BolC7t44001H BolC7t44003H BolC7t44005H BolC7t44006H BolC9t56056H
